Clusters of the STRING functional association network
Organism: Nocardia terpenica
Each line gives the genes, then the name.

KZM72513.1, KZM72514.1, KZM72515.1, KZM72847.1, KZM73522.1 -> TauD/TfdA-like domain, and Substrate binding domain of ABC-type glycine betaine transport system
KZM75063.1, KZM75064.1, KZM75065.1, KZM73727.1, KZM73728.1, KZM73729.1 -> NMT1/THI5 like, and Anion transmembrane transport
KZM69331.1, KZM69330.1, SfnG, KZM68568.1, KZM68569.1, KZM68570.1 -> Mixed, incl. Acyl-CoA dehydrogenase, C-terminal domain, and glucose-6-phosphate dehydrogenase (coenzyme F420) activity
KZM72920.1, KZM72921.1, KZM72922.1, KZM72923.1, KZM71147.1, KZM71148.1, KZM71150.1 -> Mixed, incl. Lignin catabolic process, and Aldo-keto reductase (NADP) activity
KZM71125.1, KZM71126.1, KZM71127.1, KZM71128.1, KZM71129.1, KZM71130.1, KZM71131.1, KZM71132.1, KZM71133.1, KZM71134.1, KZM71135.1, KZM71136.1 -> Mostly uncharacterized, incl. MobA-like NTP transferase, and Oxidoreductase family, C-terminal alpha/beta domain
KZM71126.1, KZM71127.1, KZM71128.1, KZM71129.1, KZM71130.1, KZM71131.1, KZM71132.1 -> Mixed, incl. MobA-like NTP transferase, and Oxidoreductase family, C-terminal alpha/beta domain
KZM74072.1, KZM73373.1, KZM73374.1, KZM73375.1, KZM73376.1, KZM73377.1, KZM73378.1, KZM73379.1, KZM74073.1, KZM73382.1, KZM73383.1, KZM74074.1 -> Mixed, incl. Phosphotransferase enzyme family, and Fluoroacetyl-CoA thioesterase
KZM73376.1, KZM73377.1, KZM73378.1, KZM73379.1, KZM74073.1 -> Mixed, incl. Fluoroacetyl-CoA thioesterase, and Phenazine biosynthesis PhzF protein
KZM70366.1, KZM68571.1, KZM69334.1, KZM68573.1, KZM68574.1, KZM75864.1, KZM75661.1, KZM73084.1, KZM73449.1, KZM73450.1, KZM73451.1, KZM73452.1, KZM70569.1 -> Mixed, incl. Luciferase family oxidoreductase, group 1, and Lactonase, 7-bladed beta-propeller
KZM70366.1, KZM68571.1, KZM69334.1, KZM68573.1, KZM68574.1 -> Mixed, incl. Luciferase family oxidoreductase, group 1, and Acetyltransferase (GNAT) domain
smc, KZM68269.1, KZM68582.1, KZM74199.1, KZM74200.1, KZM74201.1, alaS-2, KZM74202.1, mltG, engA, cmk, KZM74103.1, ScpB, KZM73538.1, KZM74104.1, xerD, KZM73540.1, KZM73541.1, pyrG, KZM73543.1, KZM73544.1, RecN, ppnK, KZM73547.1, KZM74106.1, KZM73548.1, KZM74107.1 -> Mostly uncharacterized, incl. Chromosome partition, and RecF/RecN/SMC, N-terminal
smc, engA, cmk, KZM74103.1, ScpB, KZM73538.1, KZM74104.1, xerD, KZM73540.1, KZM73541.1, pyrG, KZM73543.1, KZM73544.1, RecN, ppnK, KZM73547.1, KZM74106.1, KZM73548.1, KZM74107.1 -> Mixed, incl. Chromosome partition, and RecF/RecN/SMC, N-terminal
KZM71691.1, KZM69837.1, KZM69838.1, AWN90_10205, KZM68312.1, KZM68313.1, KZM69340.1, KZM68585.1, KZM68586.1, KZM68587.1, KZM75249.1, KZM75250.1, KZM75251.1, KZM75252.1, KZM75253.1, KZM75686.1, KZM75870.1, KZM75047.1, KZM75048.1, KZM75049.1, KZM73064.1, KZM73065.1, KZM73066.1, KZM74001.1, KZM73067.1, KZM73731.1, AWN90_38945, KZM70567.1, AWN90_39710, KZM70695.1 -> Mixed, incl. Helix_turn_helix multiple antibiotic resistance protein, and Sterol-sensing domain
KZM69837.1, KZM69838.1, KZM68312.1, KZM68313.1, KZM75686.1, KZM75870.1, KZM75047.1, KZM75048.1, KZM75049.1, KZM73064.1, KZM73065.1, KZM73066.1, KZM74001.1, KZM73067.1 -> Mixed, incl. Sterol-sensing domain, and PAC2 family
KZM73064.1, KZM73065.1, KZM73066.1, KZM74001.1, KZM73067.1 -> Mixed, incl. PAC2 family, and Polyketide synthase, phosphopantetheine-binding domain
smc, engA, cmk, KZM74103.1, ScpB, KZM73538.1, KZM74104.1, xerD, KZM73540.1, KZM73541.1, pyrG, KZM73543.1, KZM73544.1 -> Mixed, incl. Chromosome partition, and AAA domain
smc, engA, cmk, KZM74103.1, ScpB, KZM73538.1, KZM74104.1 -> Mixed, incl. Chromosome partition, and AAA domain
KZM69837.1, KZM69838.1, KZM68312.1, KZM68313.1, KZM75686.1, KZM75870.1 -> Mixed, incl. Sterol-sensing domain, and ABC1 atypical kinase-like domain
KZM71691.1, AWN90_10205, KZM75249.1, KZM75250.1, KZM75251.1, KZM75252.1, KZM75253.1, KZM73731.1, AWN90_38945, KZM70567.1, AWN90_39710, KZM70695.1 -> Mixed, incl. Helix_turn_helix multiple antibiotic resistance protein, and Fusaric acid resistance protein-like
KZM71691.1, AWN90_10205, KZM73731.1, AWN90_38945, KZM70567.1 -> Fusaric acid resistance protein-like, and Helix_turn_helix multiple antibiotic resistance protein
KZM75249.1, KZM75250.1, KZM75251.1, KZM75252.1, KZM75253.1 -> Mixed, incl. VIT family, and Thiosulphate sulfurtransferase, conserved site
AWN90_00250, KZM71775.1, KZM71377.1, KZM71475.1, KZM71674.1, KZM71675.1, KZM69527.1, KZM69380.1, KZM68746.1, KZM68747.1, KZM68748.1, KZM68749.1, KZM69148.1, AWN90_19495, KZM75615.1, KZM75859.1, KZM75620.1, KZM74268.1, KZM74478.1, KZM74479.1, KZM74480.1, KZM74481.1, KZM73919.1, KZM72768.1, KZM72769.1, KZM72901.1, KZM72902.1, KZM72903.1, KZM72904.1, KZM72977.1, KZM72978.1, KZM73318.1, KZM73417.1, KZM73532.1, AWN90_34225, KZM73647.1, KZM73680.1, KZM73681.1, KZM73830.1, KZM73862.1, KZM72330.1, KZM72369.1, KZM70994.1, KZM71151.1, KZM71152.1, KZM71153.1, KZM71154.1, KZM71156.1 -> Mixed, incl. Beta-lactamase, and Protein tyrosine phosphatase activity
AWN90_00250, KZM71775.1, KZM71377.1, KZM71475.1, KZM71674.1, KZM71675.1, KZM69527.1, KZM69148.1, AWN90_19495, KZM75615.1, KZM75859.1, KZM75620.1, KZM74268.1, KZM74478.1, KZM74479.1, KZM74480.1, KZM74481.1, KZM73919.1, KZM72768.1, KZM72769.1, KZM72901.1, KZM72902.1, KZM72903.1, KZM72904.1, KZM72977.1, KZM72978.1, KZM73318.1, KZM73417.1, KZM73532.1, AWN90_34225, KZM73647.1, KZM73680.1, KZM73681.1, KZM73830.1, KZM73862.1, KZM72330.1, KZM72369.1, KZM70994.1, KZM71151.1, KZM71152.1, KZM71153.1, KZM71154.1, KZM71156.1 -> Mixed, incl. Beta-lactamase, and Protein tyrosine phosphatase activity
AWN90_00250, KZM71775.1, KZM71377.1, KZM71674.1, KZM71675.1, KZM69527.1, KZM69148.1, AWN90_19495, KZM75615.1, KZM75859.1, KZM75620.1, KZM74478.1, KZM74479.1, KZM74480.1, KZM74481.1, KZM73919.1, KZM72901.1, KZM72902.1, KZM72903.1, KZM72904.1, KZM73318.1, KZM73417.1, KZM73532.1, KZM73680.1, KZM73681.1, KZM72330.1, KZM72369.1, KZM70994.1 -> Mixed, incl. Beta-lactamase, and Peptidase S9A, prolyl oligopeptidase
AWN90_00250, KZM71775.1, KZM71377.1, KZM71674.1, KZM71675.1, KZM69148.1, AWN90_19495, KZM75615.1, KZM75859.1, KZM75620.1, KZM73318.1, KZM73417.1, KZM73532.1, KZM73680.1, KZM73681.1, KZM72330.1, KZM72369.1, KZM70994.1 -> Mixed, incl. Beta-lactamase, and Peptidase S9A, prolyl oligopeptidase
KZM75615.1, KZM75859.1, KZM75620.1, KZM73417.1, KZM73680.1, KZM73681.1 -> Beta-lactamase, and Dipeptidase activity
AWN90_00250, KZM69148.1, AWN90_19495, KZM73318.1, KZM73532.1, KZM70994.1 -> Mixed, incl. Protein of unknown function DUF885, and Peptidase M13
KZM69527.1, KZM74478.1, KZM74479.1, KZM74480.1, KZM74481.1, KZM73919.1 -> Mixed, incl. CoA-transferase family III, and Predicted membrane protein (DUF2254)
KZM71475.1, KZM74268.1, KZM72768.1, KZM72769.1, KZM72977.1, KZM72978.1, AWN90_34225, KZM73647.1, KZM73830.1, KZM73862.1, KZM71151.1, KZM71152.1, KZM71153.1, KZM71154.1, KZM71156.1 -> Mixed, incl. Protein tyrosine phosphatase activity, and Cyclophilin-type peptidyl-prolyl cis-trans isomerase, conserved site
KZM74268.1, KZM72768.1, KZM72769.1, KZM72977.1, KZM72978.1, KZM73830.1 -> Mixed, incl. Tyrosine phosphatase family, and Cyclophilin-type peptidyl-prolyl cis-trans isomerase, conserved site
KZM71151.1, KZM71152.1, KZM71153.1, KZM71154.1, KZM71156.1 -> Mixed, incl. Nucleoside phosphorylase superfamily, and Arsenate ion transmembrane transport
KZM69380.1, KZM68746.1, KZM68747.1, KZM68748.1, KZM68749.1 -> Mixed, incl. Glycerolipid catabolic process, and IrrE N-terminal-like domain
KZM69118.1, KZM69450.1, KZM74645.1, KZM73963.1, KZM72857.1, KZM72858.1 -> Mixed, incl. Esterase, PHB depolymerase, and Pseudouridine synthase, RluA-like, conserved site
xerD, KZM73541.1, pyrG, KZM73543.1, KZM73544.1 -> Mixed, incl. Pore complex, and DNA integration
KZM70396.1, KZM70398.1, KZM69983.1, KZM69984.1, KZM69985.1, KZM69986.1, KZM68210.1, KZM68211.1, KZM68212.1, KZM68213.1, KZM68214.1, KZM68215.1, KZM68739.1, KZM69377.1, KZM69378.1, KZM68740.1, KZM68741.1, KZM69008.1, KZM69009.1, KZM76023.1, KZM76024.1, KZM76025.1, KZM75240.1, KZM75241.1, KZM75831.1, KZM75832.1, KZM75833.1, KZM72492.1, KZM72493.1, KZM72494.1, KZM73116.1, KZM73117.1, KZM70501.1, KZM70530.1, KZM70534.1, KZM70547.1 -> Mostly uncharacterized, incl. Peptidase M48, and ATPase, AAA-3
KZM69983.1, KZM69984.1, KZM69985.1, KZM69986.1, KZM69008.1, KZM69009.1, KZM76023.1, KZM76024.1, KZM76025.1, KZM75240.1, KZM75241.1, KZM75831.1, KZM75832.1, KZM75833.1, KZM73116.1, KZM73117.1, KZM70530.1, KZM70534.1, KZM70547.1 -> Mixed, incl. Peptidase M48, and Penicillinase repressor
KZM69008.1, KZM69009.1, KZM76023.1, KZM76024.1, KZM76025.1, KZM75240.1, KZM75241.1, KZM73116.1, KZM73117.1, KZM70530.1, KZM70534.1, KZM70547.1 -> Mixed, incl. Peptidase M48, and Penicillinase repressor
KZM73116.1, KZM73117.1, KZM70530.1, KZM70534.1, KZM70547.1 -> Peptidase M48, and Penicillinase repressor
KZM68210.1, KZM68211.1, KZM68212.1, KZM68213.1, KZM68214.1, KZM68215.1, KZM68739.1, KZM69377.1, KZM69378.1, KZM68740.1, KZM68741.1, KZM72492.1, KZM72493.1, KZM72494.1 -> Mixed, incl. ATPase, AAA-3, and Domain of unknown function DUF58
KZM68210.1, KZM68211.1, KZM68212.1, KZM68213.1, KZM68214.1, KZM68215.1 -> Mixed, incl. Domain of unknown function DUF4129, and ATPase, AAA-3
